# Two-component system - Mycobacterium ostraviense
KEGG pathway mot02020
Organism: Mycobacterium ostraviense (Prokaryotes > Bacteria > Actinomycetota > Mycobacterium)
Derived from the reference map by orthology, which does not show that the pathway is active here.
Only part of this genome's gene assignments is listed here.
Class: Environmental Information Processing > Signal transduction

## Interactions and regulation (reference wiring, genes placed by orthology)
  Key: -> activation, -| inhibition, => induced expression, =| repressed expression, --- binding, -+- dissociation, ..> indirect effect, -/- lost interaction, ... state change.
  regX => pstS
  Oxygen is linked to prrB (relation type not given)
  prrB -> prrA (phosphorylation)
  mtrA => dnaA

## Genes
  LTS72_04320: malate dehydrogenase (oxaloacetate-decarboxylating) [K00027; EC 1.1.1.38]
  LTS72_06550: malate dehydrogenase (oxaloacetate-decarboxylating) [K00027; EC 1.1.1.38]
  narH (LTS72_03850): nitrate reductase / nitrite oxidoreductase, beta subunit [K00371; EC 1.7.5.1, 1.7.99.-]
  narH (LTS72_16290): nitrate reductase / nitrite oxidoreductase, beta subunit [K00371; EC 1.7.5.1, 1.7.99.-]
  narI (LTS72_03860): nitrate reductase gamma subunit [K00374; EC 1.7.5.1, 1.7.99.-]
  narI (LTS72_16280): nitrate reductase gamma subunit [K00374; EC 1.7.5.1, 1.7.99.-]
  LTS72_12170: cytochrome ubiquinol oxidase subunit I [K00425; EC 7.1.1.7]
  cydB (LTS72_12175): cytochrome d ubiquinol oxidase subunit II [K00426; EC 7.1.1.7]
  LTS72_00055: thiolase domain-containing protein [K00626; EC 2.3.1.9]
  LTS72_01325: acetyl-CoA C-acetyltransferase [K00626; EC 2.3.1.9]
  LTS72_01915: acetyl-CoA C-acetyltransferase [K00626; EC 2.3.1.9]
  LTS72_02225: acetyl-CoA acetyltransferase [K00626; EC 2.3.1.9]
  LTS72_03215: acetyl-CoA C-acetyltransferase [K00626; EC 2.3.1.9]
  LTS72_04960: acetyl-CoA C-acetyltransferase [K00626; EC 2.3.1.9]
  LTS72_05115: acetyl-CoA C-acetyltransferase [K00626; EC 2.3.1.9]
  LTS72_10510: acetyl-CoA acetyltransferase [K00626; EC 2.3.1.9]
  LTS72_23410: acetyl-CoA C-acetyltransferase [K00626; EC 2.3.1.9]
  LTS72_27985: acetyl-CoA C-acetyltransferase [K00626; EC 2.3.1.9]
  LTS72_28060: steroid 3-ketoacyl-CoA thiolase [K00626; EC 2.3.1.9]
  kdpA (LTS72_02995): potassium-transporting ATPase potassium-binding subunit [K01546]
  kdpB (LTS72_02990): potassium-transporting ATPase ATP-binding subunit [K01547; EC 7.2.2.6]
  LTS72_08200: glutamine synthetase family protein [K01915; EC 6.3.1.2]
  glnA (LTS72_08245): type I glutamate--ammonia ligase [K01915; EC 6.3.1.2]
  pstS (LTS72_00865): phosphate transport system substrate-binding protein [K02040]
  pstS (LTS72_02295): phosphate transport system substrate-binding protein [K02040]
  pstS (LTS72_02315): phosphate transport system substrate-binding protein [K02040]
  pstS (LTS72_16165): phosphate transport system substrate-binding protein [K02040]
  LTS72_13055: heme A synthase [K02259; EC 1.17.99.9]
  dnaA (LTS72_25135): chromosomal replication initiator protein [K02313]
  LTS72_27035: chemotaxis protein CheB [K03412; EC 3.1.1.61, 3.5.1.44]
  glnB (LTS72_15870): nitrogen regulatory protein P-II 1 [K04751]
  LTS72_15415: nickel-dependent hydrogenase large subunit [K06281; EC 1.12.99.6]
  prrB (LTS72_02145): two-component system, OmpR family, sensor histidine kinase PrrB [K07655; EC 2.7.13.3]
  LTS72_03005: HAMP domain-containing histidine kinase [K07656; EC 2.7.13.3]
  mprA (LTS72_02545): two-component system, OmpR family, response regulator MprA [K07669]
  mtrA (LTS72_18885): two-component system, OmpR family, response regulator MtrA [K07670]
  prrA (LTS72_02150): two-component system, OmpR family, response regulator PrrA [K07671]
  regX (LTS72_21910): two-component system, OmpR family, response regulator RegX3 [K07776]
  LTS72_01215: M15 family metallopeptidase [K08641; EC 3.4.13.22]
  crp (LTS72_27220): CRP/FNR family transcriptional regulator, cyclic AMP receptor protein [K10914]
  LTS72_27025: PAS domain S-box protein [K13924; EC 2.1.1.80, 3.1.1.61]
